S-adenosyl-L-methionine biosynthesis in Methanobacterium formicicum

Class: Amino-acid biosynthesis. Proteins placed by automatic annotation (unreviewed entries).

Sub-pathway: S-adenosyl-L-methionine from L-methionine
Step 1 of 1: methionine adenosyltransferase (EC 2.5.1.6). Genes: mat (MB9_2344, A0A090I8M3)
  L-methionine + ATP + H2O = S-adenosyl-L-methionine + phosphate + diphosphate [RHEA:21080]

Not placed at a step:
Member: S-adenosylhomocysteine deaminase (EC 3.5.4.28); 5'-deoxyadenosine deaminase (EC 3.5.4.41); adenosine deaminase (EC 3.5.4.4); S-methyl-5'-thioadenosine deaminase (EC 3.5.4.31). Genes: mtaD (MB9_0085, A0A089ZAE9)
  S-adenosyl-L-homocysteine + H2O + H(+) = S-inosyl-L-homocysteine + NH4(+) [RHEA:20716]
  5'-deoxyadenosine + H2O + H(+) = 5'-deoxyinosine + NH4(+) [RHEA:42892]
  adenosine + H2O + H(+) = inosine + NH4(+) [RHEA:24408]
  S-methyl-5'-thioadenosine + H2O + H(+) = S-methyl-5'-thioinosine + NH4(+) [RHEA:25025]
Member: S-inosyl-L-homocysteine hydrolase (EC 3.13.1.9). Genes: ahcY (MB9_0365, A0A089ZHI2)
  S-inosyl-L-homocysteine + H2O = L-homocysteine + inosine [RHEA:59828]
